EMBL GEMs Dokdonia pacifica DSM 25597: genome-scale metabolic model of Dokdonia pacifica DSM 25597
Built automatically with CarveMe from the RefSeq genome (Machado et al. 2018, PMID 30192979).

The model has 1551 reactions, 1145 metabolites and 647 genes. Metabolites by compartment: cytosol 814, periplasm 171, extracellular space 160.
The model file names no subsystems; reactions are grouped by the subsystem or pathway that their identifiers have in BiGG, VMH, KEGG or MetaCyc, so a group may be only a fragment of its pathway.

Subsystems (reactions, genes):
- Exchange and demand reactions: 161, 0
- Cell Envelope Biosynthesis: 119, 40
- Cofactor and Prosthetic Group Biosynthesis: 111, 99
- Glycerophospholipid metabolism: 98, 10
- Nucleotide Salvage Pathway: 94, 49
- Transport, Inner Membrane: 77, 26
- Transport, Outer Membrane Porin: 67, 5
- Alternate Carbon Metabolism: 64, 53
- Transport: 57, 32
- Lipopolysaccharide Biosynthesis / Recycling: 47, 20
- Membrane Lipid Metabolism: 42, 26
- Inorganic Ion Transport and Metabolism: 34, 15
- Transport, extracellular: 29, 14
- Arginine and proline metabolism: 28, 25
- Murein Recycling: 27, 13
- Purine and Pyrimidine Biosynthesis: 23, 22
- Tyrosine, Tryptophan, and Phenylalanine Metabolism: 22, 20
- Methionine Metabolism: 21, 17
- Glycolysis / Gluconeogenesis: 21, 25
- Reactions with no subsystem: 20, 16
- Valine, leucine, and isoleucine metabolism: 19, 15
- Transport, Outer Membrane: 18, 5
- Lysine metabolism: 16, 9
- Histidine metabolism: 15, 14
- Cysteine Metabolism: 13, 24
- Folate Metabolism: 13, 8
- Threonine and Lysine Metabolism: 13, 15
- Amino acids and related molecules: 12, 7
- Pentose phosphate pathway: 12, 12
- Citric Acid Cycle: 9, 12
- Mannan Metabolism: 9, 3
- Murein Biosynthesis: 9, 4
- Pyruvate metabolism: 8, 6
- Glycine and Serine Metabolism: 8, 10
- 4 hydroxyphenylacetate catabolism: 7, 4
- Aromatic Compound degradation: 7, 2
- Lipids: 7, 7
- Alanine and Aspartate Metabolism: 7, 11
- NAD Metabolism: 7, 7
- Nitrogen metabolism: 6, 4
- Oxidative Phosphorylation: 6, 15
- Carbohydrates and related molecules: 6, 3
- Glutamate metabolism: 6, 10
- Anaplerotic Reactions: 6, 9
- Tyrosine metabolism: 5, 4
- Aromatic Compounds Degradation, B Ketoadipate pathway: 5, 1
- Amino Acid Metabolism: 5, 4
- Glucan Metabolism: 5, 3
- Nucleotide Metabolism: 4, 5
- Methylglyoxal Metabolism: 4, 2
- Pyrimidine metabolism: 4, 4
- Valine, leucine and isoleucine degradation: 4, 2
- Central Metabolism: 4, 8
- Riboflavin metabolism: 3, 4
- Vitamins and Cofactor Biosynthesis: 3, 3
- Butanoate metabolism: 3, 3
- Nucleotides and nucleic acids: 3, 2
- Lysine biosynthesis: 3, 2
- TCA cycle: 3, 5
- Starch and sucrose metabolism: 3, 3
- Pyrimidine catabolism: 3, 2
- Sterol Biosynthesis: 3, 2
- Glyoxylate Metabolism: 3, 2
- Glycine, serine, alanine, and threonine metabolism: 3, 2
- PHAs Metabolism: 2, 1
- Fatty Acid Degradation: 2, 3
- Propanoate metabolism: 2, 3
- Nucleotides: 2, 3
- Glycerolipid metabolism: 2, 3
- Redox Metabolism: 2, 2
- Glycine, serine and threonine metabolism: 2, 1
- Cellulose Metabolism: 2, 1
- Other Amino Acid Metabolism: 2, 1
- Membrane bioenergetics: 2, 1
- Purine metabolism: 2, 2
- Secondary transporters: 2, 0
- Polyprenyl Metabolism: 2, 1
- Glyoxylate and dicarboxylate metabolism: 2, 2
- Galactose metabolism: 2, 2
- Glutathione metabolism: 2, 1
- Laminarine Metabolism: 2, 2
- Biomass and maintenance functions: 2, 3
- Gluconeogenesis: 2, 2
- Respiration: 2, 2
- Xylan Metabolism: 2, 1
- Ubiquinone and other terpenoid-quinone biosynthesis: 1, 1
- Benzoate degradation: 1, 1
- IMP Biosynthesis: 1, 2
- Tryptophan metabolism: 1, 1
- Phenylalanine, tyrosine and tryptophan biosynthesis: 1, 2
- Urea cycle/amino group metabolism: 1, 1
- Transport, ABC system: 1, 0
- Alternate Carbon and Nitrogen source, Amines and Polyamines Metabolism: 1, 1
- Folate biosynthesis: 1, 1
- UTP/CTP de novo Synthesis: 1, 1
- Phenylacetyl-CoA pathway: 1, 3
- Tetrahydrobiopterin: 1, 1
- Fatty acid activation: 1, 1
- Glycolysis: 1, 2
- One carbon pool by folate: 1, 2
- Membrane Metabolism: 1, 0
- Terpenoid backbone biosynthesis: 1, 1
- Fatty acid synthesis: 1, 2
- Fatty acid elongation: 1, 2
- Respiratory chain: 1, 1
- Other: 1, 0
- Nitrite metabolism: 1, 1
- Phenylalanine metabolism: 1, 0
- Homogentisate Pathway: 1, 1
- Starch metabolism: 1, 1
- Vitamin B6 metabolism: 1, 2
- Pyridoxine Metabolism: 1, 2
- ATP-driven transport: 1, 0
- Alternate Carbon source: 1, 0
- Fructose and mannose metabolism: 1, 1
- Glycogen and sucrose metabolism: 1, 1
- Phosphate and sulfur: 1, 1
- Lipopolysaccharide biosynthesis: 1, 1
- Cofactor and Prosthetic Group Metabolism: 1, 4
- Sulfur metabolism: 1, 0

Biomass reaction Biomass reaction: 0.000215957 10-Formyltetrahydrofolate + 0.497466 L-Alanine + 0.000215957 S-Adenosyl-L-methionine + 0.286451 L-Arginine + 0.233442 L-Asparagine + 0.233442 L-Aspartate + 52.4155 ATP + 0.00504062 Calcium + 0.00504062 Chloride + 0.000557809 Coenzyme A + 9.68419e-05 Co2+ + 0.129292 CTP + 0.000686609 Cu2+ + 0.0886878 L-Cysteine + 0.0253397 DATP + 0.0261638 DCTP + 0.0261638 DGTP + 0.0253397 DTTP + 0.000215957 Flavin adenine dinucleotide oxidized + 0.00650293 Fe2+ + 0.00756142 Fe3+ + 0.254849 L-Glutamine + 0.254849 L-Glutamate + 0.59329 Glycine + 0.208303 GTP + 47.0666 H2O + 0.0917461 L-Histidine + 0.281354 L-Isoleucine + 0.189029 Potassium + 0.436303 L-Leucine + 0.332324 L-Lysine + 0.148832 L-Methionine + 0.00840103 Magnesium + 0.000215957 5,10-Methylenetetrahydrofolate + 0.000669178 Mn2+ + 9.68419e-05 Menaquinol 8 + 0.00177318 Nicotinamide adenine dinucleotide + 0.000432883 Nicotinamide adenine dinucleotide phosphate + 0.179414 L-Phenylalanine + 0.214074 L-Proline + 0.000215957 Pyridoxal 5'-phosphate + 0.000215957 Riboflavin + 0.208977 L-Serine + 0.004201 Sulfate + 0.000215957 5,6,7,8-Tetrahydrofolate + 0.000215957 Thiamine diphosphate + 0.245675 L-Threonine + 0.0550478 L-Tryptophan + 0.133541 L-Tyrosine + 0.0968419 Undecaprenyl-diphospho-N-acetylmuramoyl-(N-acetylglucosamine)-L-ala-D-glu-meso-2,6-diaminopimeloyl-D-ala-D-ala + 0.139553 UTP + 0.409798 L-Valine + 0.000330231 Zinc => 52.2462 ADP + 52.2462 H+ + 52.242 Phosphate + 0.749462 Diphosphate